Organism: Helianthus annuus
Source: SunflowerCyc enzyme list, placed on PMN pathways by enzyme name (computationally predicted pathway/genome database)

Reactions in order:
1. 3 (E)-4-coumaroyl-CoA + spermidine => 3 H+ + tricoumaroyl spermidine + 3 coenzyme A (EC 2.3.1.M34)
   enzyme: spermidine:4-coumaroyl-CoA N-acyltransferase, encoded by HanXRQChr05g0134681, HanXRQChr05g0136361, HanXRQChr05g0150721, HanXRQChr12g0359251, HanXRQChr06g0170381
2. tricoumaroyl spermidine + 3 reduced two electron carrier + 3 dioxygen => tricaffeoyl spermidine + 3 oxidized electron carrier + 3 H2O (EC 1.14.99)
   enzyme: tricoumaroyl spermidine hydroxylase, encoded by HanXRQChr17g0566451
3. 3 (E)-caffeoyl-CoA + spermidine => 3 H+ + 3 coenzyme A + tricaffeoyl spermidine (EC 2.3.1.M34)
   enzyme: spermidine:caffeoyl-CoA N-acyltransferase, encoded by HanXRQChr05g0134681, HanXRQChr05g0136361, HanXRQChr05g0150721, HanXRQChr12g0359251, HanXRQChr06g0170381
4. 3 S-adenosyl-L-methionine + tricaffeoyl spermidine => 3 H+ + triferuloyl spermidine + 3 S-adenosyl-L-homocysteine (EC 2.1.1)
   no enzyme is linked to this step in the database
   follows step 2
5. 3 feruloyl-CoA + spermidine => 3 H+ + 3 coenzyme A + triferuloyl spermidine (EC 2.3.1.M34)
   enzyme: spermidine:feruloyl-CoA N-acyltransferase, encoded by HanXRQChr05g0134681, HanXRQChr05g0136361, HanXRQChr05g0150721, HanXRQChr12g0359251, HanXRQChr06g0170381
6. triferuloyl spermidine + 3 dioxygen + 3 reduced two electron carrier => trihydroxyferuloyl spermidine + 3 H2O + 3 oxidized electron carrier (EC 1.14.99)
   no enzyme is linked to this step in the database
   follows step 4
7. S-adenosyl-L-methionine + trihydroxyferuloyl spermidine => H+ + dihydroxyferuloyl-sinapoyl spermidine + S-adenosyl-L-homocysteine (EC 2.1.1)
   no enzyme is linked to this step in the database

Genes (6): HanXRQChr05g0134681, HanXRQChr05g0136361, HanXRQChr05g0150721, HanXRQChr12g0359251, HanXRQChr06g0170381, HanXRQChr17g0566451

This is the pathway spermidine hydroxycinnamic acid conjugates biosynthesis

Identifier: PWY-6442
Synonyms: spermidine phenylpropanoid conjugates biosynthesis; polyamine conjugates biosynthesis
Pathway class: Nitrogen-Containing Secondary Compound Biosynthesis
Evidence in the reference record: experimental
References: PMID 19077165, 19762055

Summary (from the reference record of this pathway):
Polyamine hydroxycinnamic acid conjugates (polyamine phenylpropanoid conjugates) belong to the larger group of hydroxycinnamic acid amides. Polyamine conjugates have been identified in flowers of many plant species. Their exact role has not been proved. They may offer pollen grains protection against environmental stresses such as UV irradiation as well as pathogen attack. The accumulation of polyamine conjugates in pollen has also been associated with fertility. Dihydroxyferuloyl-sinapoyl spermidine is the predominant polyamine conjugate found in Arabidopsis flowers buds [PMID 19077165]. The biosynthetic pathway leading to this spermidine conjugate has only been proposed recently. Biochemical and genetic data demonstrated the involvement of a spermidine hydroxycinnamoyl transferase (SHT), an O-methyltransferase (TSM1), and a cytochrome P450 monooxygenase (CYP98A8). Similar gene expression profiles were found for SHT, TSM1 and CYP98A8.
